Propanoyl-CoA degradation in Allomesorhizobium camelthorni

Class: Metabolic intermediate metabolism. Proteins placed by automatic annotation (unreviewed entries).

Sub-pathway: succinyl-CoA from propanoyl-CoA
Step 1 of 3: propionyl-CoA carboxylase (EC 6.4.1.3). Genes: G6N73_18925 (A0A6G4WEH8), G6N73_26690 (A0A6G4WKB8)
  propanoyl-CoA + hydrogencarbonate + ATP = (S)-methylmalonyl-CoA + ADP + phosphate + H(+) [RHEA:23720]
